XMP biosynthesis via de novo pathway in Candidatus Kinetoplastidibacterium galati TCC219

Class: Purine metabolism. Proteins placed by automatic annotation (unreviewed entries).

Sub-pathway: XMP from IMP
Step 1 of 1: IMP dehydrogenase (EC 1.1.1.205). Genes: guaB (ST1E_0666, M1LU19)
  IMP + NAD(+) + H2O = XMP + NADH + H(+) [RHEA:11708]
